# Virion - Hepatitis viruses - Bombus huntii (Hunt bumble bee)
KEGG pathway bhun03272
Organism: Bombus huntii (Hunt bumble bee) (Eukaryotes > Animals > Insects > Hymenoptera)
The steps and any description are KEGG's general ones. This genome's genes are matched to them by orthology.
Class: Genetic Information Processing > Information processing in viruses

[Genes]
  Egfr (126876531): epidermal growth factor receptor isoform X1 [K04361; EC 2.7.10.1]
  dsb (126871222): scavenger receptor class B member 1 [K13885]
  126870093: CD82 antigen-like [K06508]
  Lamp1 (126863707): lysosome-associated membrane glycoprotein 1 [K06528]
  126864256: venom dipeptidyl peptidase 4 [K01278; EC 3.4.14.5]
  126873902: venom dipeptidyl peptidase 4-like isoform X1 [K01278; EC 3.4.14.5]
  ALiX (126867291): programmed cell death 6-interacting protein [K12200]
  Ist1 (126871654): IST1 homolog isoform X1 [K19476]
  Chmp1 (126871656): charged multivesicular body protein 1b [K12197]
  shrb (126873027): charged multivesicular body protein 4b [K12194]
  126876097: charged multivesicular body protein 7 isoform X1 [K15053]
  Vps4 (126866182): vacuolar protein sorting-associated protein 4 [K12196]
  126871276: CD63 antigen-like isoform X1 [K06497]
  126875192: CD63 antigen-like isoform X1 [K06497]
  126875194: CD63 antigen-like isoform X1 [K06497]
  126875198: CD63 antigen-like isoform X1 [K06497]
  TSG101 (126865260): tumor susceptibility gene 101 protein [K12183]
